Pyridoxal 5'-phosphate salvage in Novosphingobium fluoreni

Class: Cofactor metabolism. Proteins placed by automatic annotation (unreviewed entries).

Sub-pathway: pyridoxal 5'-phosphate from pyridoxine 5'-phosphate
Step 1 of 1: pyridoxal 5'-phosphate synthase (EC 1.4.3.5). Genes: pdxH (GGR39_000621, A0A7W6BY55)
  pyridoxine 5'-phosphate + O2 = pyridoxal 5'-phosphate + H2O2 [RHEA:15149]
  pyridoxamine 5'-phosphate + O2 + H2O = pyridoxal 5'-phosphate + H2O2 + NH4(+) [RHEA:15817]
